Protein homeostasis > ubiquitin-proteasome system > ubiquitin-fold protein conjugation > SUMO conjugation (sumoylation) > SUMO activating E1 heterodimer > large component SAE2
Acer truncatum, MapMan bin assignment (PLAZA 5.0)

Identifier: 19.2.2.2.2.2
Parent bin: Protein homeostasis > ubiquitin-proteasome system > ubiquitin-fold protein conjugation > SUMO conjugation (sumoylation) > SUMO activating E1 heterodimer

Genes assigned to this bin (1):
- Atru.chr5.3085
